UMP biosynthesis via salvage pathway in Novibacillus thermophilus

Class: Pyrimidine metabolism. Proteins placed by automatic annotation (unreviewed entries).

Sub-pathway: UMP from uracil
Step 1 of 1: uracil phosphoribosyltransferase (EC 2.4.2.9). Genes: upp (B0W44_17045, A0A1U9KAV2)
  UMP + diphosphate = 5-phospho-alpha-D-ribose 1-diphosphate + uracil [RHEA:13017]
